Secondary metabolism > phenolics > flavonoid biosynthesis
Eucalyptus grandis, MapMan bin assignment (PLAZA 5.0)

Identifier: 9.2.2
Parent bin: Secondary metabolism > phenolics
Child terms with annotated genes: Secondary metabolism > phenolics > flavonoid biosynthesis > polyketide/acetate pathway (5); Secondary metabolism > phenolics > flavonoid biosynthesis > anthocyanidins (8); Secondary metabolism > phenolics > flavonoid biosynthesis > chalcones (11); Secondary metabolism > phenolics > flavonoid biosynthesis > flavanones (3); Secondary metabolism > phenolics > flavonoid biosynthesis > flavones (5); Secondary metabolism > phenolics > flavonoid biosynthesis > dihydroflavonols (7); Secondary metabolism > phenolics > flavonoid biosynthesis > flavonols (4); Secondary metabolism > phenolics > flavonoid biosynthesis > flavonol glycosides (46); Secondary metabolism > phenolics > flavonoid biosynthesis > aurones (4); Secondary metabolism > phenolics > flavonoid biosynthesis > isoflavonoids (4)

Secondary metabolism > phenolics > flavonoid biosynthesis > polyketide/acetate pathway (5):
LOC104426874, LOC104427041, LOC104425051, LOC104448070, LOC104456056

Secondary metabolism > phenolics > flavonoid biosynthesis > anthocyanidins (8):
LOC104426102, LOC104448776, LOC104441153, LOC104433307, LOC104441057, LOC104441822, LOC104426103, Eucgr.D00700

Secondary metabolism > phenolics > flavonoid biosynthesis > chalcones (11):
LOC104415137, LOC104427578, LOC104414173, LOC104441585, LOC104417032, Eucgr.H00087, LOC104419089, Eucgr.K01974, Eucgr.L02670, LOC104414362, LOC104441583

Secondary metabolism > phenolics > flavonoid biosynthesis > flavanones (3):
- LOC104421835 (chalcone--flavonone isomerase)
- LOC104423565 (chalcone--flavonone isomerase)
- LOC104450528 (chalcone--flavonone isomerase)

Secondary metabolism > phenolics > flavonoid biosynthesis > flavones (5):
- Eucgr.K00447
- LOC104424566 (protein DOWNY MILDEW RESISTANCE 6)
- LOC104426916 (protein DOWNY MILDEW RESISTANCE 6)
- LOC104427018 (protein DOWNY MILDEW RESISTANCE 6)
- LOC104432776 (cytochrome P450 93B16)

Secondary metabolism > phenolics > flavonoid biosynthesis > dihydroflavonols (7):
LOC104420423, LOC104420432, LOC104420450, LOC104421458, LOC104422756, LOC104433881, LOC104433887

Secondary metabolism > phenolics > flavonoid biosynthesis > flavonols (4):
- LOC104428803 (flavonol synthase/flavanone 3-hydroxylase)
- LOC104450481 (flavonol synthase/flavanone 3-hydroxylase)
- LOC104444489 (flavonol synthase 1)
- LOC104450482 (flavonol synthase/flavanone 3-hydroxylase)

Secondary metabolism > phenolics > flavonoid biosynthesis > flavonol glycosides (46):
Eucgr.C01022 Eucgr.C01063 Eucgr.E02976 Eucgr.G02439 Eucgr.G02440 Eucgr.I00446 Eucgr.I00497 Eucgr.I01125 Eucgr.I02607 Eucgr.L01977 Eucgr.L02520 LOC104418249 LOC104418250 LOC104418277 LOC104418278 LOC104418279 LOC104418294 LOC104418295 LOC104418296 LOC104418698 LOC104418699 LOC104418701 LOC104418704 LOC104421103 LOC104421113
LOC104431038 LOC104434377 LOC104434378 LOC104437131 LOC104438756 LOC104439010 LOC104439011 LOC104439060 LOC104439063 LOC104439078 LOC104442670 LOC104444831 LOC104445126 LOC104445127 LOC104445141 LOC104447018 LOC104450361 LOC104451762 LOC104451782 LOC104453185 LOC104453892

Secondary metabolism > phenolics > flavonoid biosynthesis > aurones (4):
Eucgr.L00688, Eucgr.L00689, LOC104428733, LOC104441046

Secondary metabolism > phenolics > flavonoid biosynthesis > isoflavonoids (4):
- LOC104414868 (2-hydroxyisoflavanone dehydratase)
- LOC104445584 (cytochrome P450 93A3)
- LOC104414867 (2-hydroxyisoflavanone dehydratase)
- LOC104432776 (cytochrome P450 93B16)
